# Protein translocation > nucleus > nucleocytoplasmic transport > nuclear pore complex (NPC) > outer ring > scaffold nucleoporin (NUP107)

Organism: Quercus lobata
Source: MapMan bin assignment (PLAZA 5.0)

Genes assigned to this bin (1):
- QL05p003662

Identifier: 23.5.1.1.1.2
Parent bin: Protein translocation > nucleus > nucleocytoplasmic transport > nuclear pore complex (NPC) > outer ring
